Protoporphyrin-IX biosynthesis in Bythopirellula polymerisocia

Class: Porphyrin-containing compound metabolism. Proteins placed by automatic annotation (unreviewed entries).

Sub-pathway: 5-aminolevulinate from L-glutamyl-tRNA(Glu)
Step 1 of 2: glutamyl-tRNA reductase (EC 1.2.1.70). Genes: hemA (Pla144_06840, A0A5C6D233)
  (S)-4-amino-5-oxopentanoate + tRNA(Glu) + NADP(+) = L-glutamyl-tRNA(Glu) + NADPH + H(+) [RHEA:12344]
Step 2 of 2: glutamate-1-semialdehyde 2,1-aminomutase (EC 5.4.3.8). Genes: hemL (Pla144_46690, A0A5C6C9J2)
  (S)-4-amino-5-oxopentanoate = 5-aminolevulinate [RHEA:14265]

Sub-pathway: coproporphyrinogen-III from 5-aminolevulinate
Step 1 of 4: porphobilinogen synthase (EC 4.2.1.24). Genes: hemB (Pla144_33430, A0A5C6CSQ5)
  2 5-aminolevulinate = porphobilinogen + 2 H2O + H(+) [RHEA:24064]
Step 4 of 4: uroporphyrinogen decarboxylase (EC 4.1.1.37). Genes: hemE (Pla144_09070, A0A5C6D2W7)
  uroporphyrinogen III + 4 H(+) = coproporphyrinogen III + 4 CO2 [RHEA:19865]
